Organism: Enemella dayhoffiae. Proteins placed by automatic annotation (unreviewed entries).

Member: cytochrome-c oxidase (EC 7.1.1.9). Genes: ctaD (CGZ93_10135, A0A255H1V6)
  4 Fe(II)-[cytochrome c] + O2 + 8 H(+)(in) = 4 Fe(III)-[cytochrome c] + 2 H2O + 4 H(+)(out) [RHEA:11436]

Pathway: oxidative phosphorylation (energy metabolism) in Enemella dayhoffiae.
